CTP biosynthesis via de novo pathway in Photobacterium aphoticum

Class: Pyrimidine metabolism. Proteins placed by automatic annotation (unreviewed entries).

Sub-pathway: UDP from UMP (UMPK route)
Step 1 of 1: UMP kinase (EC 2.7.4.22). Genes: pyrH (ABT58_18090, A0A090RJF2)
  UMP + ATP = UDP + ADP [RHEA:24400]

Sub-pathway: CTP from UDP
Step 2 of 2: CTP synthase (glutamine hydrolyzing) (EC 6.3.4.2). Genes: pyrG (ABT58_19795, A0A0J1GGU4)
  UTP + L-glutamine + ATP + H2O = CTP + L-glutamate + ADP + phosphate + 2 H(+) [RHEA:26426]
  L-glutamine + H2O = L-glutamate + NH4(+) [RHEA:15889]
  UTP + NH4(+) + ATP = CTP + ADP + phosphate + 2 H(+) [RHEA:16597]
